Glutathione metabolism in Azospirillum lipoferum 4B

Class: Sulfur metabolism. Proteins placed by automatic annotation (unreviewed entries).

Member: glutathione gamma-glutamate hydrolase (EC 3.4.19.13); gamma-glutamyltransferase (EC 2.3.2.2). Genes: ggt (AZOLI_p40429, G7ZH92)
  glutathione + H2O = L-cysteinylglycine + L-glutamate [RHEA:28807]
  an S-substituted glutathione + H2O = an S-substituted L-cysteinylglycine + L-glutamate [RHEA:59468]
  an N-terminal (5-L-glutamyl)-[peptide] + an alpha-amino acid = 5-L-glutamyl amino acid + an N-terminal L-alpha-aminoacyl-[peptide] [RHEA:23904]
